# Phosphonate and phosphinate metabolism - Citrus sinensis (Valencia orange)
KEGG pathway cit00440
Organism: Citrus sinensis (Valencia orange) (Eukaryotes > Plants > Eudicots > Rue family)
The steps and any description are KEGG's general ones. This genome's genes are matched to them by orthology.
Class: Metabolism > Metabolism of other amino acids

Natural products containing carbon-phosphorous bonds, so-called C-P compounds, are derivatives of phosphonate and phosphinate with substitution of alkyl group for hydrogen of phosphorus-hydrogen bonds. C-P compounds have been found in many organisms, but only protists and bacteria, mostly Actinobacteria, have biosynthetic capacity. A common reaction in the biosynthetic pathway is C-P bond forming reaction from phosphoenolpyruvate (PEP) to phosphonopyruvate (PnPy) catalyzed by PEP phosphomutase. 2-Aminoethylphosphonate (AEP) is the most abundant C-P compound in the natural world. AEP derivatives include phosphonoprotein, phosphonoglycan, and phosphonolipid. Other known C-P compounds are bioactive substances used in medicine (antibiotics) and agriculture (herbicide) such as fosfomycin, FR-33289, rhizocticin, and bialaphos.

## Reactions
- 2-Aminoethylphosphonate => CMP-2-aminoethylphosphonate. CTP + 2-Aminoethylphosphonate <=> Diphosphate + CMP-2-aminoethylphosphonate (R04247, EC 2.7.7.14). Catalysed by ethanolamine-phosphate cytidylyltransferase: 102624616, 102627517.
- CMP-2-aminoethylphosphonate => Diacylglyceryl-2-aminoethylphosphonate. CMP-2-aminoethylphosphonate + 1,2-Diacyl-sn-glycerol <=> CMP + Diacylglyceryl-2-aminoethylphosphonate (R04920, EC 2.7.8.1). Catalysed by ethanolaminephosphotransferase: 102609117.
- N-Trimethyl-2-aminoethylphosphonate => CMP-N-trimethyl-2-aminoethylphosphonate. CTP + N-Trimethyl-2-aminoethylphosphonate <=> Diphosphate + CMP-N-trimethyl-2-aminoethylphosphonate (R02590, EC 2.7.7.15). Catalysed by choline-phosphate cytidylyltransferase: 102627169, 102628293.
